Lipoprotein biosynthesis (diacylglyceryl transfer) in Brevundimonas lenta

Class: Protein modification. Proteins placed by automatic annotation (unreviewed entries).

Member: phosphatidylglycerol--prolipoprotein diacylglyceryl transferase (EC 2.5.1.145). Genes: lgt (GGR12_001266, A0A7W6NPR3)
  L-cysteinyl-[prolipoprotein] + a 1,2-diacyl-sn-glycero-3-phospho-(1'-sn-glycerol) = an S-1,2-diacyl-sn-glyceryl-L-cysteinyl-[prolipoprotein] + sn-glycerol 1-phosphate + H(+) [RHEA:56712]
